A KEGG organism pathway
Organism: Companilactobacillus allii (Prokaryotes > Bacteria > Bacilli > Companilactobacillus)
Projected from a reference pathway through KEGG orthologs, so not all of it need apply to this organism.
Only part of this genome's gene assignments is listed here.

## Reactions
Pyruvate => Phosphoenolpyruvate. ATP + Pyruvate + Orthophosphate <=> AMP + Phosphoenolpyruvate + Diphosphate (R00206, EC 2.7.9.1). Catalysed by pyruvate, orthophosphate dikinase: BTM29_04140.
Formate + Tetrahydrofolate => 10-Formyltetrahydrofolate. Tetrahydrofolate + Formate + ATP <=> ADP + Orthophosphate + 10-Formyltetrahydrofolate (R00943, EC 6.3.4.3). Catalysed by formate--tetrahydrofolate ligase: BTM29_09790.

Name of this pathway: Carbon fixation pathways in prokaryotes - Companilactobacillus allii
KEGG pathway lalw00720
Class: Metabolism > Energy metabolism

Carbon fixation is an important pathway for autotrophs living in various environments. Plants and cyanobacteria fix CO2 as organic compounds using solar energy mainly by the reductive pentose phosphate cycle (also called Calvin cycle, Calvin-Benson cycle, or Calvin-Benson-Bassham cycle). There are, at least, five additional carbon fixation pathways known to exist in autotrophic bacteria and archaea, which differ in reducing compounds, energy source, and oxygen sensitivity of enzymes. (i) The reductive citric acid cycle (Arnon-Buchanan cycle) is found in microaerophiles and anaerobes, such as green sulfur bacteria. In one complete turn of this cycle, four molecules of CO2 are fixed by the enzymes that are sensitive to oxygen, resulting in the production of one molecule of oxaloacetate, which is itself an intermediate of the cycle. (ii) The reductive acetyl-CoA pathway (Wood-Ljungdahl pathway) is found in strictly anaerobic bacteria and archaea (Proteobacteria, Planctomycetes, Spirochaetes, and Euryarchaeota), some of which are methane-forming. A bifunctional enzyme, carbon monoxide dehydrogenase/acetyl-CoA synthase, catalyzes the reactions from CO2 to CO and from CO2 to a methyl group, and then to generate acetyl-CoA. (iii) The 3-hydroxypropionate bicycle is found in some green non-sulphur bacteria of the family Chloroflexaceae. In one complete turn of this bicycle, three molecules of bicarbonate are converted into one molecule of pyruvate. In addition, this bicycle provides the secondary benefit of useful intermediates for biosynthesis: acetyl-CoA, glyoxylate, and succinyl-CoA. (iv) The hydroxypropionate-hydroxybutyrate cycle is found in aerobic Crenarchaeota, Acidianus, Metallosphaera, and Sulfolobales. Some of the intermediates and the carboxylation reactions are the same as in the 3-hydroxypropionate bicycle. One complete turn of this cycle generates two molecules of acetyl-CoA, one of which is reutilized in the the cycle and the other is removed for cell material biosynthesis. (v) The dicarboxylate-hydroxybutyrate cycle was named after its intermediates: succinate (a kind of dicarboxylate) and hydroxybutyrate. This cycle has been found only in Ignicoccus hospitals, a strictly anaerobic hyperthermophilic archaea. Recent genome study suggests that this cycle may exist in Desulfurococcales (to which Ignicoccus belongs) and Thermoproteales (a taxon close to the origin of archaea). The first half of the cycle, from acetyl-CoA to succinate-CoA, corresponds to the reductive citric acid cycle and the latter half of the cycle, from succinate-CoA to two molecules of acetyl-CoA, corresponds to the hydroxypropionate-hydroxybutyrate cycle.
